CDP-diacylglycerol biosynthesis in Brasilonema sennae CENA114

Class: Phospholipid metabolism. Proteins placed by automatic annotation (unreviewed entries).

Sub-pathway: CDP-diacylglycerol from sn-glycerol 3-phosphate
Step 3 of 3: phosphatidate cytidylyltransferase (EC 2.7.7.41). Genes: DP114_12410 (A0A856MSL9)
  a 1,2-diacyl-sn-glycero-3-phosphate + CTP + H(+) = a CDP-1,2-diacyl-sn-glycerol + diphosphate [RHEA:16229]
